A KEGG organism pathway
Organism: Streptomyces harbinensis (Prokaryotes > Bacteria > Actinomycetota > Streptomyces)
Projected from a reference pathway through KEGG orthologs, so not all of it need apply to this organism.
Only part of this genome's gene assignments is listed here.

Reaction sequence 1:
1) Acetyl-CoA <=> Acetyl phosphate. Acetyl-CoA + Orthophosphate <=> CoA + Acetyl phosphate (R00230, EC 2.3.1.8). Catalysed by phosphate acetyltransferase: pta (HUT13_20985).
2) Acetyl phosphate <=> Acetate. ATP + Acetate <=> ADP + Acetyl phosphate (R00315, EC 2.7.2.1). Catalysed by acetate kinase: HUT13_20980.

Reaction sequence 2 (genes listed for only part of it):
1) Acetyl-CoA => Pyruvate. 2 Reduced ferredoxin + Acetyl-CoA + CO2 + 2 H+ <=> 2 Oxidized ferredoxin + Pyruvate + CoA (R01196, EC 1.2.7.11). Catalysed by 2-oxoglutarate/2-oxoacid ferredoxin oxidoreductase subunit alpha: HUT13_09775; 2-oxoglutarate/2-oxoacid ferredoxin oxidoreductase subunit beta: HUT13_09780.
2) Pyruvate => Phosphoenolpyruvate. ATP + Pyruvate + Orthophosphate <=> AMP + Phosphoenolpyruvate + Diphosphate (R00206, EC 2.7.9.1). Catalysed by pyruvate, orthophosphate dikinase: HUT13_06920, HUT13_07925.
3) Phosphoenolpyruvate => Oxaloacetate. Orthophosphate + Oxaloacetate <=> H2O + Phosphoenolpyruvate + CO2 (R00345, EC 4.1.1.31). Catalysed by phosphoenolpyruvate carboxylase: ppc (HUT13_08420).
4) Oxaloacetate => (S)-Malate. (S)-Malate + NAD+ <=> Oxaloacetate + NADH + H+ (R00342, EC 1.1.1.37). Catalysed by malate dehydrogenase: HUT13_17315.
5) (S)-Malate <=> Fumarate. (S)-Malate <=> Fumarate + H2O (R01082, EC 4.2.1.2). Catalysed by fumarate hydratase, class I: HUT13_18105; fumarate hydratase, class II: HUT13_18110.
6) Fumarate <=> Succinate. Quinone + Succinate <=> Hydroquinone + Fumarate (R02164, EC 1.3.5.1). Catalysed by succinate dehydrogenase flavoprotein subunit: HUT13_05530, HUT13_17490; succinate dehydrogenase iron-sulfur subunit: HUT13_05535, HUT13_17485.
7) Succinate => Succinyl-CoA. ATP + Succinate + CoA <=> ADP + Orthophosphate + Succinyl-CoA (R00405, EC 6.2.1.5). Catalysed by succinyl-CoA synthetase alpha subunit: sucD (HUT13_17235); succinyl-CoA synthetase beta subunit: sucC (HUT13_17230).
8) Succinyl-CoA => 2-Oxoglutarate. 2 Reduced ferredoxin + Succinyl-CoA + CO2 + 2 H+ <=> 2 Oxidized ferredoxin + 2-Oxoglutarate + CoA (R01197, EC 1.2.7.11, 1.2.7.3). Catalysed by 2-oxoglutarate/2-oxoacid ferredoxin oxidoreductase subunit alpha: HUT13_09775; 2-oxoglutarate/2-oxoacid ferredoxin oxidoreductase subunit beta: HUT13_09780.
9) 2-Oxoglutarate => Isocitrate. Isocitrate + NADP+ <=> 2-Oxoglutarate + CO2 + NADPH + H+ (R00267, EC 1.1.1.42). Catalysed by isocitrate dehydrogenase: HUT13_17320.
10) Isocitrate => cis-Aconitate. Isocitrate <=> cis-Aconitate + H2O (R01900, EC 4.2.1.3). Catalysed by aconitate hydratase: acnA (HUT13_23235).
11) cis-Aconitate => Citrate. Citrate <=> cis-Aconitate + H2O (R01325, EC 4.2.1.3). Catalysed by aconitate hydratase: acnA.
12) Citrate => (3S)-Citryl-CoA. Reaction R01322.
13) (3S)-Citryl-CoA => Oxaloacetate + Acetyl-CoA. Reaction R00354.

Further reactions:
(S)-Methylmalonyl-CoA => (R)-Methylmalonyl-CoA. (R)-Methylmalonyl-CoA <=> (S)-Methylmalonyl-CoA (R02765, EC 5.1.99.1). Catalysed by methylmalonyl-CoA/ethylmalonyl-CoA epimerase: mce (HUT13_20720).
(R)-Methylmalonyl-CoA <=> Succinyl-CoA (R00833, EC 5.4.99.2). Catalysed by methylmalonyl-CoA mutase, N-terminal domain: HUT13_17515.
Acetoacetyl-CoA => Acetyl-CoA. 2 Acetyl-CoA <=> CoA + Acetoacetyl-CoA (R00238, EC 2.3.1.9). Catalysed by acetyl-CoA C-acetyltransferase: HUT13_11700, HUT13_20725.
10-Formyltetrahydrofolate => 5,10-Methenyltetrahydrofolate. 5,10-Methenyltetrahydrofolate + H2O <=> 10-Formyltetrahydrofolate + H+ (R01655, EC 3.5.4.9). Catalysed by methylenetetrahydrofolate dehydrogenase (NADP+) / methenyltetrahydrofolate cyclohydrolase: HUT13_08855, HUT13_17285; methenyltetrahydrofolate cyclohydrolase: HUT13_08850.
5,10-Methenyltetrahydrofolate => 5,10-Methylenetetrahydrofolate. 5,10-Methylenetetrahydrofolate + NADP+ <=> 5,10-Methenyltetrahydrofolate + NADPH (R01220, EC 1.5.1.5). Catalysed by methylenetetrahydrofolate dehydrogenase (NADP+) / methenyltetrahydrofolate cyclohydrolase: HUT13_08855, HUT13_17285.
5,10-Methylenetetrahydrofolate => 5-Methyltetrahydrofolate. 5-Methyltetrahydrofolate + NAD+ <=> 5,10-Methylenetetrahydrofolate + NADH + H+ (R07168, EC 1.5.1.54). Catalysed by methylenetetrahydrofolate reductase (NADH): metF (HUT13_05950).
Acetate => Acetyl-CoA. ATP + Acetate + CoA <=> AMP + Diphosphate + Acetyl-CoA (R00235, EC 6.2.1.1). Catalysed by acetyl-CoA synthetase: acs (HUT13_12760).

Name of this pathway: Carbon fixation pathways in prokaryotes - Streptomyces harbinensis
KEGG pathway shar00720
Class: Metabolism > Energy metabolism

Modules complete in this genome:
Phosphate acetyltransferase-acetate kinase pathway, acetyl-CoA => acetate (M00579)
